Path2Models BMID000000141346: Tropane, piperidine and pyridine alkaloid biosynthesis
Organism: Oryza sativa subsp. japonica
5 reactions and 14 genes.
The model assigns no subsystems; reactions are grouped by the KEGG pathway of their KEGG reaction, so a group may be only a fragment of its pathway. Arrows are two-way because the pipeline did not curate directions.

reaction | equation | compartment | EC | gene rule | PMID
L-Phenylalanine:2-oxoglutarate aminotransferase | 2-oxoglutarate + L-phenylalanine <-> keto-phenylpyruvate + L-glutamate | intracellular | 2.6.1.1, 2.6.1.24, 2.6.1.42, 2.6.1.5, 2.6.1.57, 2.6.1.58, 2.6.1.60, 2.6.1.7, 2.6.1.9 | LOC4330482 or LOC4329098 or LOC4329101 or LOC4340970 or LOC4350712 or LOC4351017 or LOC4324941 or LOC4325621 or LOC4328828 or LOC4331017 or LOC4341252 | -
L-phenylalanine:pyruvate aminotransferase | pyruvate + L-phenylalanine <-> keto-phenylpyruvate + L-alanine zwitterion | intracellular | 2.6.1.58 | LOC4325621 or LOC4328828 or LOC4329098 or LOC4329101 or LOC4330482 or LOC4331017 or LOC4340970 or LOC4341252 or LOC4350712 or LOC4351017 | -
pseudotropine:NADP+ 3-oxidoreductase | H(+) + tropiniumone + NADPH <-> pseudotropinium + NADP(+) | intracellular | 1.1.1.206, 1.1.1.236 | LOC4332375 or LOC4332377 | -
primary-amine oxidase | H(+) + NH4(+) + 1-methylpyrrolinium + hydrogen peroxide <-> H(+) + N-methylputrescinium(2+) + dioxygen | intracellular | 1.4.3.21, 1.4.3.6 | LOC4336153 | -
primary-amine oxidase | H(+) + H2O + dioxygen + cadaverine <-> H(+) + NH4(+) + hydrogen peroxide + 5-aminopentanal | intracellular | 1.4.3.21 | LOC4336153 | -